Pathway: VEGF signaling pathway - Nipponia nippon (crested ibis)
KEGG pathway nni04370
Organism: Nipponia nippon (crested ibis) (Eukaryotes > Animals > Birds > other Neoaves)
Projected from a reference pathway through KEGG orthologs, so not all of it need apply to this organism.
Class: Environmental Information Processing > Signal transduction

There is now much evidence that VEGFR-2 is the major mediator of VEGF-driven responses in endothelial cells and it is considered to be a crucial signal transducer in both physiologic and pathologic angiogenesis. The binding of VEGF to VEGFR-2 leads to a cascade of different signaling pathways, resulting in the up-regulation of genes involved in mediating the proliferation and migration of endothelial cells and promoting their survival and vascular permeability. For example, the binding of VEGF to VEGFR-2 leads to dimerization of the receptor, followed by intracellular activation of the PLCgamma;PKC-Raf kinase-MEK-mitogen-activated protein kinase (MAPK) pathway and subsequent initiation of DNA synthesis and cell growth, whereas activation of the phosphatidylinositol 3' -kinase (PI3K)-Akt pathway leads to increased endothelial-cell survival. Activation of PI3K, FAK, and p38 MAPK is implicated in cell migration signaling.

[Interactions and regulation (reference wiring, genes placed by orthology)]
  VEGFA activates KDR.
  KDR activates SH2D2A and PLCG1/PLCG2/104020599 [PLCG1].
  PLCG1/PLCG2/104020599 [PLCG1] activates PRKCA via Diacylglycerol.
  PLCG1/PLCG2/104020599 [PLCG1] binds SH2D2A.

[Genes]
  VEGFA (104018695): vascular endothelial growth factor [K05448]
  KDR (104020821): vascular endothelial growth factor receptor 2 [K05098; EC 2.7.10.1]
  SH2D2A (104012084): SH2 domain-containing protein 2A [K08273]
  PLCG1 (104009589): 1-phosphatidylinositol 4,5-bisphosphate phosphodiesterase gamma-1 [K01116; EC 3.1.4.11]
  104020599: 1-phosphatidylinositol 4,5-bisphosphate phosphodiesterase gamma-1-like isoform X1 [K01116; EC 3.1.4.11]
  PLCG2 (104014569): 1-phosphatidylinositol 4,5-bisphosphate phosphodiesterase gamma-2 [K05859; EC 3.1.4.11]
  PRKCA (104014361): protein kinase [K02677; EC 2.7.11.13]

[Compounds on the reference map, across all species]
Calcium cation; Diacylglycerol; Nitric oxide; D-myo-Inositol 1,4,5-trisphosphate; Prostaglandin I2; Phosphatidylinositol-3,4,5-trisphosphate

[Related pathways]
  Arachidonic acid metabolism; MAPK signaling pathway; Calcium signaling pathway; Focal adhesion
